Methane metabolism - Neisseria canis
KEGG pathway nci00680
Organism: Neisseria canis (Prokaryotes > Bacteria > Betaproteobacteria > Neisseria)
The steps and any description are KEGG's general ones. This genome's genes are matched to them by orthology.
Class: Metabolism > Energy metabolism

[Formaldehyde assimilation, serine pathway (module M00346, partly present)]
1. Glycine => L-Serine. 5,10-Methylenetetrahydrofolate + Glycine + H2O <=> Tetrahydrofolate + L-Serine (R00945, EC 2.1.2.1). Catalysed by glycine hydroxymethyltransferase: glyA (NCTC10296_01838).
2. L-Serine => Hydroxypyruvate. Reaction R00588. No gene is listed for this step.
3. Hydroxypyruvate => D-Glycerate. D-Glycerate + NAD+ <=> Hydroxypyruvate + NADH + H+ (R01388, EC 1.1.1.29). Catalysed by glycerate dehydrogenase: hprA (NCTC10296_00937).
4. D-Glycerate => 2-Phospho-D-glycerate. Reaction R08572. No gene is listed for this step.
5. 2-Phospho-D-glycerate <=> Phosphoenolpyruvate. 2-Phospho-D-glycerate <=> Phosphoenolpyruvate + H2O (R00658, EC 4.2.1.11). Catalysed by enolase 1/2/3: eno (NCTC10296_01244).
6. Phosphoenolpyruvate => Oxaloacetate. Orthophosphate + Oxaloacetate <=> H2O + Phosphoenolpyruvate + CO2 (R00345, EC 4.1.1.31). Catalysed by phosphoenolpyruvate carboxylase: ppc (NCTC10296_00116).
7. Oxaloacetate => (S)-Malate. (S)-Malate + NAD+ <=> Oxaloacetate + NADH + H+ (R00342, EC 1.1.1.37). Catalysed by malate dehydrogenase: mdh (NCTC10296_02238).
8. (S)-Malate => L-Malyl-CoA. Reaction R01256. No gene is listed for this step.
9. L-Malyl-CoA => Glyoxylate. Reaction R00473. No gene is listed for this step.
10. Glyoxylate => Glycine. Reaction R00588. No gene is listed for this step.

[Serine biosynthesis, glycerate-3P => serine (module M00020, partly present)]
1. 3-Phospho-D-glycerate => 3-Phosphonooxypyruvate. Reaction R01513. No gene is listed for this step.
2. 3-Phosphonooxypyruvate => O-Phospho-L-serine. O-Phospho-L-serine + 2-Oxoglutarate <=> 3-Phosphonooxypyruvate + L-Glutamate (R04173, EC 2.6.1.52). Catalysed by phosphoserine aminotransferase: serC (NCTC10296_01340).
3. O-Phospho-L-serine => L-Serine. O-Phospho-L-serine + H2O <=> L-Serine + Orthophosphate (R00582, EC 3.1.3.3). Catalysed by phosphoserine phosphatase: serB (NCTC10296_01305).

[Formaldehyde assimilation, xylulose monophosphate pathway (module M00344, partly present)]
1. Formaldehyde => Glycerone. Reaction R01440. No gene is listed for this step.
2. Glycerone => Glycerone phosphate. Reaction R01011. No gene is listed for this step.
3. Glycerone phosphate <=> D-Fructose 1,6-bisphosphate. D-Fructose 1,6-bisphosphate <=> Glycerone phosphate + D-Glyceraldehyde 3-phosphate (R01068, EC 4.1.2.13). Catalysed by fructose-bisphosphate aldolase, class II: fda (NCTC10296_00432).
4. D-Fructose 1,6-bisphosphate => D-Fructose 6-phosphate. D-Fructose 1,6-bisphosphate + H2O <=> D-Fructose 6-phosphate + Orthophosphate (R00762, EC 3.1.3.11). Catalysed by fructose-1,6-bisphosphatase I: fbp_2 (NCTC10296_01724).

[Further reactions]
* Acetate <=> Acetyl phosphate. ATP + Acetate <=> ADP + Acetyl phosphate (R00315, EC 2.7.2.1). Catalysed by acetate kinase: ackA_1 (NCTC10296_01248), ackA_2 (NCTC10296_02374).
* Acetyl phosphate <=> Acetyl-CoA. Acetyl-CoA + Orthophosphate <=> CoA + Acetyl phosphate (R00230, EC 2.3.1.8). Catalysed by phosphate acetyltransferase: pta (NCTC10296_02266).
* (2R)-3-Sulfolactate => 3-Sulfopyruvate. (2R)-3-Sulfolactate + NAD+ <=> 3-Sulfopyruvate + NADH + H+ (R07136, EC 1.1.1.37). Catalysed by malate dehydrogenase: mdh.
* L-Serine => 5,10-Methylenetetrahydromethanopterin. L-Serine + 5,6,7,8-Tetrahydromethanopterin <=> 5,10-Methylenetetrahydromethanopterin + Glycine + H2O (R09099, EC 2.1.2.1). Catalysed by glycine hydroxymethyltransferase: glyA.
* 2-Phospho-D-glycerate <=> 3-Phospho-D-glycerate (R01518, EC 5.4.2.11). Catalysed by 2,3-bisphosphoglycerate-dependent phosphoglycerate mutase: gpmA_1 (NCTC10296_00664).
* Pyruvate => Phosphoenolpyruvate. ATP + Pyruvate + H2O <=> AMP + Phosphoenolpyruvate + Orthophosphate (R00199, EC 2.7.9.2). Catalysed by pyruvate, water dikinase: ppsA (NCTC10296_02020).
* S-Formylglutathione => Formate. S-Formylglutathione + H2O <=> Formate + Glutathione (R00527, EC 3.1.2.12). Catalysed by S-formylglutathione hydrolase: yeiG (NCTC10296_00897).
